A KEGG organism pathway
Organism: Pantherophis guttatus (corn snake) (Eukaryotes > Animals > Reptiles > Squamata)
Projected from a reference pathway through KEGG orthologs, so not all of it need apply to this organism.

## Reaction sequence 1
1. Propanoyl-CoA => (S)-Methylmalonyl-CoA. ATP + Propanoyl-CoA + HCO3- <=> ADP + Orthophosphate + (S)-Methylmalonyl-CoA (R01859, EC 6.4.1.3). Catalysed by propionyl-CoA carboxylase alpha subunit: PCCA (117665876); propionyl-CoA carboxylase beta subunit: PCCB (117678503).
2. (S)-Methylmalonyl-CoA <=> (R)-Methylmalonyl-CoA. (R)-Methylmalonyl-CoA <=> (S)-Methylmalonyl-CoA (R02765, EC 5.1.99.1). Catalysed by methylmalonyl-CoA/ethylmalonyl-CoA epimerase: MCEE (117660988).
3. (R)-Methylmalonyl-CoA <=> Succinyl-CoA (R00833, EC 5.4.99.2). Catalysed by methylmalonyl-CoA mutase: MMUT (117671101).

## Reaction sequence 2 (genes listed for only part of it)
1. L-Leucine <=> 4-Methyl-2-oxopentanoate. L-Leucine + 2-Oxoglutarate <=> 4-Methyl-2-oxopentanoate + L-Glutamate (R01090, EC 2.6.1.42). Catalysed by branched-chain amino acid aminotransferase: BCAT2 (117669103), BCAT1 (117680100).
2. 4-Methyl-2-oxopentanoate + Enzyme N6-(lipoyl)lysine => [Dihydrolipoyllysine-residue (2-methylpropanoyl)transferase] S-(3-methylbutanoyl)dihydrolipoyllysine. 4-Methyl-2-oxopentanoate + Thiamin diphosphate <=> 3-Methyl-1-hydroxybutyl-ThPP + CO2 (R07601, EC 1.2.4.4). Catalysed by 2-oxoisovalerate dehydrogenase E1 component subunit alpha: BCKDHA (117677696); 2-oxoisovalerate dehydrogenase E1 component subunit beta: BCKDHB (117674060). Then: 3-Methyl-1-hydroxybutyl-ThPP + Enzyme N6-(lipoyl)lysine <=> [Dihydrolipoyllysine-residue (2-methylpropanoyl)transferase] S-(3-methylbutanoyl)dihydrolipoyllysine + Thiamin diphosphate (R07602, EC 1.2.4.4). Catalysed by 2-oxoisovalerate dehydrogenase E1 component subunit alpha: BCKDHA; 2-oxoisovalerate dehydrogenase E1 component subunit beta: BCKDHB.
3. [Dihydrolipoyllysine-residue (2-methylpropanoyl)transferase] S-(3-methylbutanoyl)dihydrolipoyllysine => 3-Methylbutanoyl-CoA + Enzyme N6-(dihydrolipoyl)lysine. 3-Methylbutanoyl-CoA + Enzyme N6-(dihydrolipoyl)lysine <=> CoA + [Dihydrolipoyllysine-residue (2-methylpropanoyl)transferase] S-(3-methylbutanoyl)dihydrolipoyllysine (R04097, EC 2.3.1.168). Catalysed by 2-oxoisovalerate dehydrogenase E2 component (dihydrolipoyl transacylase): DBT (117677256).
4. Enzyme N6-(dihydrolipoyl)lysine => Enzyme N6-(lipoyl)lysine. Reaction R07618. No gene is listed for this step.
5. From the product of step 3: 3-Methylbutanoyl-CoA => 3-Methylcrotonyl-CoA. 3-Methylbutanoyl-CoA + FAD <=> 3-Methylcrotonyl-CoA + FADH2 (R04095, EC 1.3.8.4, 1.3.8.7). Catalysed by acyl-CoA dehydrogenase: ACADM (117677105); isovaleryl-CoA dehydrogenase: IVD (117665689).
6. 3-Methylcrotonyl-CoA => 3-Methylglutaconyl-CoA. ATP + 3-Methylcrotonyl-CoA + HCO3- <=> ADP + Orthophosphate + 3-Methylglutaconyl-CoA (R04138, EC 6.4.1.4). Catalysed by 3-methylcrotonyl-CoA carboxylase alpha subunit: MCCC1 (117678145); 3-methylcrotonyl-CoA carboxylase beta subunit: 117674965, MCCC2 (117679327).
7. 3-Methylglutaconyl-CoA <=> (S)-3-Hydroxy-3-methylglutaryl-CoA. (S)-3-Hydroxy-3-methylglutaryl-CoA <=> 3-Methylglutaconyl-CoA + H2O (R02085, EC 4.2.1.18). Catalysed by methylglutaconyl-CoA hydratase: AUH (117661340).
8. (S)-3-Hydroxy-3-methylglutaryl-CoA => Acetoacetate. (S)-3-Hydroxy-3-methylglutaryl-CoA <=> Acetyl-CoA + Acetoacetate (R01360, EC 4.1.3.4). Catalysed by hydroxymethylglutaryl-CoA lyase: HMGCL (117663350), HMGCLL1 (117676895).

## Further reactions
  3-Methyl-2-oxobutanoic acid + Thiamin diphosphate => 2-Methyl-1-hydroxypropyl-ThPP. 3-Methyl-2-oxobutanoic acid + Thiamin diphosphate <=> 2-Methyl-1-hydroxypropyl-ThPP + CO2 (R07599, EC 1.2.4.4). Catalysed by 2-oxoisovalerate dehydrogenase E1 component subunit alpha: BCKDHA; 2-oxoisovalerate dehydrogenase E1 component subunit beta: BCKDHB.
  2-Methyl-1-hydroxypropyl-ThPP + Enzyme N6-(lipoyl)lysine <=> [Dihydrolipoyllysine-residue (2-methylpropanoyl)transferase] S-(2-methylpropanoyl)dihydrolipoyllysine + Thiamin diphosphate (R07600, EC 1.2.4.4). Catalysed by 2-oxoisovalerate dehydrogenase E1 component subunit alpha: BCKDHA; 2-oxoisovalerate dehydrogenase E1 component subunit beta: BCKDHB.
  (S)-3-Methyl-2-oxopentanoic acid + Thiamin diphosphate => 2-Methyl-1-hydroxybutyl-ThPP. (S)-3-Methyl-2-oxopentanoic acid + Thiamin diphosphate <=> 2-Methyl-1-hydroxybutyl-ThPP + CO2 (R07603, EC 1.2.4.4). Catalysed by 2-oxoisovalerate dehydrogenase E1 component subunit alpha: BCKDHA; 2-oxoisovalerate dehydrogenase E1 component subunit beta: BCKDHB.
  Enzyme N6-(lipoyl)lysine + 2-Methyl-1-hydroxybutyl-ThPP => [Dihydrolipoyllysine-residue (2-methylpropanoyl)transferase] S-(2-methylbutanoyl)dihydrolipoyllysine + Thiamin diphosphate. 2-Methyl-1-hydroxybutyl-ThPP + Enzyme N6-(lipoyl)lysine <=> [Dihydrolipoyllysine-residue (2-methylpropanoyl)transferase] S-(2-methylbutanoyl)dihydrolipoyllysine + Thiamin diphosphate (R07604, EC 1.2.4.4). Catalysed by 2-oxoisovalerate dehydrogenase E1 component subunit alpha: BCKDHA; 2-oxoisovalerate dehydrogenase E1 component subunit beta: BCKDHB.
  [Dihydrolipoyllysine-residue (2-methylpropanoyl)transferase] S-(2-methylbutanoyl)dihydrolipoyllysine => (S)-2-Methylbutanoyl-CoA + Enzyme N6-(dihydrolipoyl)lysine. (S)-2-Methylbutanoyl-CoA + Enzyme N6-(dihydrolipoyl)lysine <=> CoA + [Dihydrolipoyllysine-residue (2-methylpropanoyl)transferase] S-(2-methylbutanoyl)dihydrolipoyllysine (R03174, EC 2.3.1.168). Catalysed by 2-oxoisovalerate dehydrogenase E2 component (dihydrolipoyl transacylase): DBT.
  (S)-2-Methylbutanoyl-CoA => 2-Methylbut-2-enoyl-CoA. (S)-2-Methylbutanoyl-CoA + Acceptor <=> 2-Methylbut-2-enoyl-CoA + Reduced acceptor (R03172, EC 1.3.8.1, 1.3.8.5, 1.3.8.7). Catalysed by butyryl-CoA dehydrogenase: ACADS (117677913); acyl-CoA dehydrogenase: ACADM; short-chain 2-methylacyl-CoA dehydrogenase: ACADSB (117676700).
  2-Methylbut-2-enoyl-CoA => (2S,3S)-3-Hydroxy-2-methylbutanoyl-CoA. (2S,3S)-3-Hydroxy-2-methylbutanoyl-CoA <=> 2-Methylbut-2-enoyl-CoA + H2O (R04204, EC 4.2.1.17). Catalysed by enoyl-CoA hydratase: ECHS1 (117657770); enoyl-CoA hydratase / 3-hydroxyacyl-CoA dehydrogenase / 3,2-trans-enoyl-CoA isomerase: EHHADH (117678501); enoyl-CoA hydratase / long-chain 3-hydroxyacyl-CoA dehydrogenase: HADHA (117667656).
  (2S,3S)-3-Hydroxy-2-methylbutanoyl-CoA <=> 2-Methylacetoacetyl-CoA. (2S,3S)-3-Hydroxy-2-methylbutanoyl-CoA + NAD+ <=> 2-Methylacetoacetyl-CoA + NADH + H+ (R04203, EC 1.1.1.178, 1.1.1.35). Catalysed by 3-hydroxyacyl-CoA dehydrogenase: HADH (117679922); enoyl-CoA hydratase / 3-hydroxyacyl-CoA dehydrogenase / 3,2-trans-enoyl-CoA isomerase: EHHADH; 3-hydroxyacyl-CoA dehydrogenase / 3-hydroxy-2-methylbutyryl-CoA dehydrogenase: HSD17B10 (117675536).
  2-Methylacetoacetyl-CoA => Propanoyl-CoA + Acetyl-CoA. Propanoyl-CoA + Acetyl-CoA <=> CoA + 2-Methylacetoacetyl-CoA (R00927, EC 2.3.1.16). Catalysed by acetyl-CoA acyltransferase 2: ACAA2 (117654831); acetyl-CoA acyltransferase: HADHB (117667657); acetyl-CoA acyltransferase 1: ACAA1 (117654822).
  Acetyl-CoA <=> Acetoacetyl-CoA. 2 Acetyl-CoA <=> CoA + Acetoacetyl-CoA (R00238, EC 2.3.1.16, 2.3.1.9). Catalysed by acetyl-CoA C-acetyltransferase: 117656412, ACAT1 (117661085), ACAT2 (117671379); acetyl-CoA acyltransferase 2: ACAA2; acetyl-CoA acyltransferase: HADHB; acetyl-CoA acyltransferase 1: ACAA1.
  Acetyl-CoA + Acetoacetyl-CoA => (S)-3-Hydroxy-3-methylglutaryl-CoA. (S)-3-Hydroxy-3-methylglutaryl-CoA + CoA <=> Acetyl-CoA + H2O + Acetoacetyl-CoA (R01978, EC 2.3.3.10). Catalysed by hydroxymethylglutaryl-CoA synthase: HMGCS2 (117661264), HMGCS1 (117679160).
  [Dihydrolipoyllysine-residue (2-methylpropanoyl)transferase] S-(2-methylpropanoyl)dihydrolipoyllysine => 2-Methylpropanoyl-CoA + Enzyme N6-(dihydrolipoyl)lysine. 2-Methylpropanoyl-CoA + Enzyme N6-(dihydrolipoyl)lysine <=> CoA + [Dihydrolipoyllysine-residue (2-methylpropanoyl)transferase] S-(2-methylpropanoyl)dihydrolipoyllysine (R02662, EC 2.3.1.168). Catalysed by 2-oxoisovalerate dehydrogenase E2 component (dihydrolipoyl transacylase): DBT.
  2-Methylpropanoyl-CoA => 2-Methylprop-2-enoyl-CoA. 2-Methylpropanoyl-CoA + Acceptor <=> 2-Methylprop-2-enoyl-CoA + Reduced acceptor (R02661, EC 1.3.8.1, 1.3.8.5, 1.3.8.7). Catalysed by butyryl-CoA dehydrogenase: ACADS; acyl-CoA dehydrogenase: ACADM; short-chain 2-methylacyl-CoA dehydrogenase: ACADSB.
  2-Methylprop-2-enoyl-CoA => (S)-3-Hydroxyisobutyryl-CoA. 2-Methylprop-2-enoyl-CoA + H2O <=> (S)-3-Hydroxyisobutyryl-CoA (R04224, EC 4.2.1.17). Catalysed by enoyl-CoA hydratase: ECHS1; enoyl-CoA hydratase / 3-hydroxyacyl-CoA dehydrogenase / 3,2-trans-enoyl-CoA isomerase: EHHADH; enoyl-CoA hydratase / long-chain 3-hydroxyacyl-CoA dehydrogenase: HADHA.
  (S)-3-Hydroxyisobutyryl-CoA => (S)-3-Hydroxyisobutyrate. (S)-3-Hydroxyisobutyryl-CoA + H2O <=> CoA + (S)-3-Hydroxyisobutyrate (R05064, EC 3.1.2.4). Catalysed by 3-hydroxyisobutyryl-CoA hydrolase: HIBCH (117672637).
  (S)-3-Hydroxyisobutyrate <=> (S)-Methylmalonate semialdehyde. (S)-3-Hydroxyisobutyrate + NAD+ <=> (S)-Methylmalonate semialdehyde + NADH + H+ (R05066, EC 1.1.1.31). Catalysed by 3-hydroxyisobutyrate dehydrogenase: HIBADH (117655120).
  (S)-Methylmalonate semialdehyde => Methylmalonate. (S)-Methylmalonate semialdehyde + NAD+ + H2O <=> Methylmalonate + NADH + H+ (R03869, EC 1.2.1.3). Catalysed by aldehyde dehydrogenase (NAD+): ALDH3A2 (117659953), ALDH16A1 (117669109), ALDH2 (117672251), 132708983; aldehyde dehydrogenase family 9 member A1: ALDH9A1 (117661250); aldehyde dehydrogenase family 7 member A1: ALDH7A1 (117661316).
  Methylmalonate => (R)-Methylmalonyl-CoA. Methylmalonate + CoA + ATP <=> (R)-Methylmalonyl-CoA + AMP + Diphosphate (R03383, EC 6.2.1.-). Catalysed by malonyl-CoA/methylmalonyl-CoA synthetase: ACSF3 (132708907).
  (S)-Methylmalonate semialdehyde => Methylmalonate. Methylmalonate + Hydrogen peroxide <=> (S)-Methylmalonate semialdehyde + Oxygen + H2O (R03871, EC 1.2.3.1). Catalysed by aldehyde oxidase: AOX1 (117673209).
  3-Methylcrotonyl-CoA <=> 3-Hydroxyisovaleryl-CoA. 3-Hydroxyisovaleryl-CoA <=> 3-Methylcrotonyl-CoA + H2O (R04137, EC 4.2.1.17). Catalysed by enoyl-CoA hydratase: ECHS1; enoyl-CoA hydratase / 3-hydroxyacyl-CoA dehydrogenase / 3,2-trans-enoyl-CoA isomerase: EHHADH; enoyl-CoA hydratase / long-chain 3-hydroxyacyl-CoA dehydrogenase: HADHA.
  Acetoacetate <=> Acetoacetyl-CoA. Succinyl-CoA + Acetoacetate <=> Succinate + Acetoacetyl-CoA (R00410, EC 2.8.3.5). Catalysed by 3-oxoacid CoA-transferase: OXCT1 (117679151).
  Acetoacetate => Acetoacetyl-CoA. ATP + Acetoacetate + CoA <=> AMP + Diphosphate + Acetoacetyl-CoA (R01357, EC 6.2.1.16). Catalysed by acetoacetyl-CoA synthetase: AACS (117676068).
  L-Valine <=> 3-Methyl-2-oxobutanoic acid. L-Valine + 2-Oxoglutarate <=> 3-Methyl-2-oxobutanoic acid + L-Glutamate (R01214, EC 2.6.1.42). Catalysed by branched-chain amino acid aminotransferase: BCAT2, BCAT1.
  (R)-3-Amino-2-methylpropanoate <=> 2-Methyl-3-oxopropanoate. (R)-3-Amino-2-methylpropanoate + Pyruvate <=> 2-Methyl-3-oxopropanoate + L-Alanine (R02050, EC 2.6.1.40). Catalysed by alanine-glyoxylate transaminase / (R)-3-amino-2-methylpropionate-pyruvate transaminase: AGXT2 (117679997).
  2-Methyl-3-oxopropanoate => Propanoyl-CoA. 2-Methyl-3-oxopropanoate + CoA + NAD+ <=> Propanoyl-CoA + CO2 + NADH + H+ (R00922, EC 1.2.1.27). Catalysed by malonate-semialdehyde dehydrogenase (acetylating) / methylmalonate-semialdehyde dehydrogenase: ALDH6A1 (117665808).
  L-Isoleucine => (S)-3-Methyl-2-oxopentanoic acid. L-Isoleucine + H2O + Oxygen <=> (S)-3-Methyl-2-oxopentanoic acid + Ammonia + Hydrogen peroxide (R02197, EC 1.4.3.2). Catalysed by L-amino-acid oxidase: 117668040, 117668047, 132709705, 132709709, 132709710, 132711491.
  L-Isoleucine <=> (S)-3-Methyl-2-oxopentanoic acid. L-Isoleucine + 2-Oxoglutarate <=> (S)-3-Methyl-2-oxopentanoic acid + L-Glutamate (R02199, EC 2.6.1.42). Catalysed by branched-chain amino acid aminotransferase: BCAT2, BCAT1.
  L-3-Aminoisobutanoate <=> (S)-Methylmalonate semialdehyde. L-3-Aminoisobutanoate + 2-Oxoglutarate <=> (S)-Methylmalonate semialdehyde + L-Glutamate (R04188, EC 2.6.1.22). Catalysed by 4-aminobutyrate aminotransferase / (S)-3-amino-2-methylpropionate transaminase: 117667285, ABAT (132712223).

Name of this pathway: Valine, leucine and isoleucine degradation - Pantherophis guttatus (corn snake)
KEGG pathway pgut00280
Class: Metabolism > Amino acid metabolism

## Modules complete in this genome
  Propanoyl-CoA metabolism, propanoyl-CoA => succinyl-CoA (M00741)
